A KEGG organism pathway
Organism: Streptomyces galilaeus (Prokaryotes > Bacteria > Actinomycetota > Streptomyces)
The steps and any description are KEGG's general ones. This genome's genes are matched to them by orthology.

Reaction sequence 1 (genes listed for only part of it):
Step 1: D-Glucose 1-phosphate => UDP-glucose. UTP + D-Glucose 1-phosphate <=> Diphosphate + UDP-glucose (R00289, EC 2.7.7.9). Catalysed by UTP--glucose-1-phosphate uridylyltransferase: galU (CP966_15360).
Step 2: UDP-glucose => Amylose. UDP-glucose + Amylose <=> UDP + Amylose (R00292, EC 2.4.1.11). Catalysed by glycogen synthase: CP966_12035.
Step 3: From the substrate of step 1: D-Glucose 1-phosphate => ADP-glucose. ATP + D-Glucose 1-phosphate <=> Diphosphate + ADP-glucose (R00948, EC 2.7.7.27). Catalysed by glucose-1-phosphate adenylyltransferase: glgC (CP966_31880).
Step 4: ADP-glucose => Amylose. Reaction R02421. No gene is listed for this step.
Step 5: Amylose <=> Starch (R02110, EC 2.4.1.18). Catalysed by 1,4-alpha-glucan branching enzyme: glgB (CP966_34070), glgB (CP966_25250).

Reaction sequence 2 (genes listed for only part of it):
Step 1: D-Glucose 1-phosphate => ADP-glucose. Reaction R00948 (glgC), as in step 3 of reaction sequence 1.
Step 2: ADP-glucose => Amylose. Reaction R02421. No gene is listed for this step.
Step 3: Amylose => Starch. Reaction R02110 (glgB), as in step 5 of reaction sequence 1.
Step 4: Starch => Maltodextrin. Starch + n H2O <=> (n+1) Maltodextrin (R11261, EC 3.2.1.68). Catalysed by isoamylase: glgX (CP966_28485), glgX (CP966_34100), glgX (CP966_25415).
Step 5: Maltodextrin <=> 1-alpha-D-[(1->4)-alpha-D-Glucosyl](n-1)-alpha-D-glucopyranoside (R01824, EC 5.4.99.15). Catalysed by (1->4)-alpha-D-glucan 1-alpha-D-glucosylmutase: treY (CP966_28480).
Step 6: 1-alpha-D-[(1->4)-alpha-D-Glucosyl](n-1)-alpha-D-glucopyranoside => alpha,alpha-Trehalose. 1-alpha-D-[(1->4)-alpha-D-Glucosyl](n-1)-alpha-D-glucopyranoside + H2O <=> alpha,alpha-Trehalose + Maltodextrin (R11256, EC 3.2.1.141). Catalysed by maltooligosyltrehalose trehalohydrolase: treZ (CP966_28455).

Reaction sequence 3:
Step 1: Starch => D-Glucose 1-phosphate. Starch + Orthophosphate <=> Amylose + D-Glucose 1-phosphate (R02111, EC 2.4.1.1). Catalysed by glycogen phosphorylase: CP966_25280; 4-alpha-glucanotransferase: malQ (CP966_12460).
Step 2: D-Glucose 1-phosphate <=> D-Glucose 6-phosphate (R08639, EC 5.4.2.2). Catalysed by phosphoglucomutase: CP966_33445.

Further reactions:
* D-Glucose => D-Glucose 6-phosphate. ATP + D-Glucose <=> ADP + D-Glucose 6-phosphate (R00299, EC 2.7.1.2). Catalysed by glucokinase: CP966_09480, CP966_03210, CP966_16430, CP966_29445.
* alpha,alpha-Trehalose => D-Glucose + beta-D-Glucose 1-phosphate. alpha,alpha-Trehalose + Orthophosphate <=> D-Glucose + beta-D-Glucose 1-phosphate (R02727, EC 2.4.1.64). Catalysed by alpha,alpha-trehalose phosphorylase: CP966_33020.
* D-Glucose 6-phosphate <=> D-Fructose 6-phosphate (R00771, EC 5.3.1.9). Catalysed by glucose-6-phosphate isomerase: CP966_08410, CP966_30510.
* UDP-glucose + D-Glucose 6-phosphate => alpha,alpha'-Trehalose 6-phosphate. UDP-glucose + alpha-D-Glucose 6-phosphate <=> UDP + alpha,alpha'-Trehalose 6-phosphate (R02737, EC 2.4.1.15). Catalysed by trehalose 6-phosphate synthase: CP966_16410.
* alpha,alpha'-Trehalose 6-phosphate => alpha,alpha-Trehalose. alpha,alpha'-Trehalose 6-phosphate + H2O <=> alpha,alpha-Trehalose + Orthophosphate (R02778, EC 3.1.3.12). Catalysed by trehalose 6-phosphate phosphatase: otsB (CP966_16415).
* alpha,alpha-Trehalose => alpha,alpha'-Trehalose 6-phosphate. alpha,alpha-Trehalose + Protein N(pi)-phospho-L-histidine <=> alpha,alpha'-Trehalose 6-phosphate + Protein histidine (R02780, EC 2.7.1.201). Catalysed by sugar PTS system EIIA component: CP966_05265.
* D-Glucose 1-phosphate + ADP-glucose => alpha-Maltose 1-phosphate. ADP-glucose + D-Glucose 1-phosphate <=> ADP + alpha-Maltose 1-phosphate (R11530, EC 2.4.1.342). Catalysed by alpha-maltose-1-phosphate synthase: glgA (CP966_31875).
* alpha-Maltose 1-phosphate => Amylose. alpha-Maltose 1-phosphate + Amylose(n) <=> Orthophosphate + Amylose(n+2) (R09994, EC 2.4.99.16). Catalysed by starch synthase (maltosyl-transferring): CP966_34085, CP966_25265.
* Cellulose => Cellobiose. Cellulose + H2O <=> Cellulose + Cellobiose (R02886, EC 3.2.1.91). Catalysed by cellulose 1,4-beta-cellobiosidase: CP966_30065.
* Cellobiose => D-Glucose. Cellobiose + H2O <=> 2 D-Glucose (R00306, EC 3.2.1.21). Catalysed by beta-glucosidase: CP966_26500, CP966_10840; beta-glucosidase: CP966_30355, CP966_11635, CP966_13380.
* 6-Phospho-beta-D-glucosyl-(1,4)-D-glucose => D-Glucose 6-phosphate + D-Glucose. 6-Phospho-beta-D-glucosyl-(1,4)-D-glucose + H2O <=> D-Glucose + D-Glucose 6-phosphate (R00839, EC 3.2.1.86). Catalysed by 6-phospho-beta-glucosidase: CP966_30630, CP966_12530.
* Cellulose => Cellodextrin. Cellulose + H2O <=> Cellulose + Cellodextrin (R11307, EC 3.2.1.4). Catalysed by endoglucanase: CP966_16165, CP966_11225, CP966_32720, CP966_01530.
* Cellodextrin => Cellobiose + D-Glucose. Cellodextrin + (n-2) H2O <=> (n-2) D-Glucose + Cellobiose (R02887, EC 3.2.1.21). Catalysed by beta-glucosidase: CP966_26500, CP966_10840; beta-glucosidase: CP966_30355, CP966_11635, CP966_13380.
* Cellodextrin <=> Cellobiose (R11308, EC 3.2.1.4, 3.2.1.91). Catalysed by endoglucanase: CP966_16165, CP966_11225, CP966_32720, CP966_01530; cellulose 1,4-beta-cellobiosidase: CP966_30065.
* Starch <=> Dextrin + Maltose (R02112, EC 3.2.1.1). Catalysed by alpha-amylase: CP966_00090, CP966_10020; maltose alpha-D-glucosyltransferase / alpha-amylase: treS (CP966_34080), treS (CP966_25260).
* Maltose => D-Glucose. Maltose + H2O <=> 2 D-Glucose (R00028, EC 3.2.1.20). Catalysed by alpha-glucosidase: CP966_05285, CP966_08380, CP966_18900, CP966_10030, CP966_34780.
* Maltose <=> alpha,alpha-Trehalose (R01557, EC 5.4.99.16). Catalysed by maltose alpha-D-glucosyltransferase / alpha-amylase: treS.
* Maltose => Maltose 6'-phosphate. Protein N(pi)-phospho-L-histidine + Maltose <=> Protein histidine + Maltose 6'-phosphate (R04111, EC 2.7.1.208). Catalysed by sugar PTS system EIIA component: CP966_05265.
* Maltose => D-Glucose + Amylose. Amylose + n D-Glucose <=> n Maltose (R05196, EC 2.4.1.25). Catalysed by 4-alpha-glucanotransferase: malQ.
* Maltose => alpha-Maltose 1-phosphate. ATP + Maltose <=> ADP + alpha-Maltose 1-phosphate (R09945, EC 2.7.1.175). Catalysed by maltokinase: CP966_34075, CP966_25255.
* Maltodextrin => Maltose. Maltodextrin + H2O <=> Maltose (R11262, EC 3.2.1.1). Catalysed by alpha-amylase: CP966_00090, CP966_10020; maltose alpha-D-glucosyltransferase / alpha-amylase: treS.
* Sucrose => D-Glucose + D-Fructose. Sucrose + H2O <=> D-Fructose + D-Glucose (R00801, EC 3.2.1.20, 3.2.1.26). Catalysed by alpha-glucosidase: CP966_05285, CP966_08380, CP966_18900, CP966_10030, CP966_34780; beta-fructofuranosidase: CP966_32300.
* D-Fructose => D-Fructose 6-phosphate. ATP + D-Fructose <=> ADP + D-Fructose 6-phosphate (R00760, EC 2.7.1.4). Catalysed by fructokinase: CP966_08475, CP966_32295.
* Sucrose => Sucrose 6-phosphate. Sucrose + Protein N(pi)-phospho-L-histidine <=> Sucrose 6-phosphate + Protein histidine (R00811, EC 2.7.1.211). Catalysed by sucrose PTS system EIIBCA or EIIBC component: CP966_16360.
* Sucrose 6-phosphate => D-Fructose + D-Glucose 6-phosphate. Sucrose 6-phosphate + H2O <=> D-Fructose + D-Glucose 6-phosphate (R03921, EC 3.2.1.26). Catalysed by beta-fructofuranosidase: CP966_32300.
* beta-D-Glucoside => D-Glucose. beta-D-Glucoside + H2O <=> D-Glucose + ROH (R03527, EC 3.2.1.21). Catalysed by beta-glucosidase: CP966_26500, CP966_10840; beta-glucosidase: CP966_30355, CP966_11635, CP966_13380.

The pathway described above: Starch and sucrose metabolism - Streptomyces galilaeus
KEGG pathway sgal00500
Class: Metabolism > Carbohydrate metabolism

Modules complete in this genome:
* Glycogen biosynthesis, glucose-1P => glycogen/starch (M00854)
